Naphthalene degradation - Niallia circulans
KEGG pathway bcir00626
Organism: Niallia circulans (Prokaryotes > Bacteria > Bacilli > Niallia)
Genes are placed on KEGG's reference pathway by orthology. The organism may not use every step.
Class: Metabolism > Xenobiotics biodegradation and metabolism

## Reactions
  1-Hydroxymethylnaphthalene => 1-Naphthaldehyde. 1-Hydroxymethylnaphthalene + NAD+ <=> 1-Naphthaldehyde + NADH + H+ (R06917, EC 1.1.1.1). Catalysed by S-(hydroxymethyl)glutathione dehydrogenase / alcohol dehydrogenase: C2I06_23985, C2I06_05625; acetaldehyde dehydrogenase / alcohol dehydrogenase: C2I06_13525.
  (2-Naphthyl)methanol => 2-Naphthaldehyde. (2-Naphthyl)methanol + NAD+ <=> 2-Naphthaldehyde + NADH + H+ (R06927, EC 1.1.1.1). Catalysed by S-(hydroxymethyl)glutathione dehydrogenase / alcohol dehydrogenase: C2I06_23985, C2I06_05625; acetaldehyde dehydrogenase / alcohol dehydrogenase: C2I06_13525.
